# PCIF1
Organism: Homo sapiens
Evidence: text mining, prediction, high-throughput screens or automatic expansion of pathway diagrams; not curated as such by hand
Identifier: Q9H4Z3
Protein name: mRNA (2'-O-methyladenosine-N(6)-)-methyltransferase

Text-mined or predicted regulation:
CDK2 (Cyclin-dependent kinase 2) acts on PCIF1 [NetworKIN; PMID 17570479]
GSK3B (Glycogen synthase kinase-3 beta) acts on PCIF1 [NetworKIN; PMID 17570479]
MAPK14 (Mitogen-activated protein kinase 14) acts on PCIF1 [NetworKIN; PMID 17570479]
PDX1 (Pancreas/duodenum homeobox protein 1) induces transcription of PCIF1 [ExTRI; PMID 15121856, 20811152]
Transcription factors without a cited paper, each regulates transcription of PCIF1: CEBPA, CTCF, E2F4, EGR1, ETS1, FOS, FOXA1, HNF4A, SOX2, STAT1, TFAP2C, ZNF263 [PAZAR, DoRothEA confidence D]; CEBPD, ETV1, ETV4, MAF, MBD1, MYNN, NFE2L2, SIX5, TGIF2, USF2, ZBED1 [ReMap, DoRothEA confidence D]; MAFF, MAFK, NR3C1, TAF1, YY1 [ENCODE-proximal]; NRF1 [ENCODE-proximal, HOCOMOCO, ReMap, DoRothEA confidence C]; STAT5A, ZNF592 [ARACNe-GTEx, ReMap, DoRothEA confidence C]
Phosphorylation at Ser144 by CDK2 [KEA; PMID 17570479]; GSK3B [KEA; PMID 17570479]; MAPK14 [KEA; PMID 17570479]